One subsystem of EMBL GEMs Nitrobacter hamburgensis X14, a genome-scale metabolic model of Nitrobacter hamburgensis X14: 4 reactions and 2 genes.
The model file names no subsystems; reactions are grouped by the subsystem or pathway that their identifiers have in BiGG, VMH, KEGG or MetaCyc, so a group may be only a fragment of its pathway.

reaction | equation | compartment | EC | gene rule | PMID
Acetyl CoA C acyltransferase  decanoyl CoA | Acetyl-CoA + Decanoyl CoA <-> 3-Oxododecanoyl-CoA + CoA | cytosol | 2.3.1.16 | WP_011509630.1 | -
Acetyl CoA C acyltransferase  dodecanoyl CoA | Acetyl-CoA + Dodecanoyl CoA n C120CoA <-> 3-Oxotetradecanoyl-CoA + CoA | cytosol | - | WP_011509630.1 | -
Acyl CoA dehydrogenase  decanoyl CoA | NAD+ + Decanoyl CoA <-> Trans-Dec-2-enoyl-CoA + H+ + NADH | cytosol | 1.1.1, 1.3.99.3 | WP_011511007.1 | -
Acyl CoA dehydrogenase  dodecanoyl CoA | NAD+ + Dodecanoyl CoA n C120CoA <-> H+ + NADH + Trans Dodec 2 enoyl CoA | cytosol | - | WP_011511007.1 | -

Genes: WP_011509630.1, WP_011511007.1

Subsystem: Lipids